Chromatin organisation > histone chaperone activities > CAF1 histone chaperone complex > component CAF1a/FAS1
Zea mays, MapMan bin assignment (MapMan store resource 537)

Identifier: 12.2.1.1
Parent bin: Chromatin organisation > histone chaperone activities > CAF1 histone chaperone complex

Genes assigned to this bin (6):
LOC103650893 LOC100101530 Zm00001d012351 Zm00001d045909 LOC103632188 Zm00001d020199
